Pyridoxal 5'-phosphate biosynthesis in Paenibacillus larvae subsp. larvae DSM 25430

Class: Cofactor biosynthesis. Proteins placed by automatic annotation (unreviewed entries).

Member: pyridoxal 5'-phosphate synthase (glutamine hydrolyzing) (EC 4.3.3.6). Genes: pdxS (ERIC2_c00140, V9W419)
  aldehydo-D-ribose 5-phosphate + D-glyceraldehyde 3-phosphate + L-glutamine = pyridoxal 5'-phosphate + L-glutamate + phosphate + 3 H2O + H(+) [RHEA:31507]
Member: pyridoxal 5'-phosphate synthase (glutamine hydrolyzing) (EC 4.3.3.6); glutaminase (EC 3.5.1.2). Genes: pdxT (ERIC2_c00150, V9W1B6)
  aldehydo-D-ribose 5-phosphate + D-glyceraldehyde 3-phosphate + L-glutamine = pyridoxal 5'-phosphate + L-glutamate + phosphate + 3 H2O + H(+) [RHEA:31507]
  L-glutamine + H2O = L-glutamate + NH4(+) [RHEA:15889]
